Zpz_sc00888.1.g00090.1.sm.mk targets (part 7 of 18)
Zoysia pacifica, PlantRegMap

Genes with the motif in their promoter, continued:
Zpz_sc00522.1.g00210.1.sm.mkhc, Zpz_sc00522.1.g00240.1.sm.mk, Zpz_sc00522.1.g00270.1.sm.mk, Zpz_sc00522.1.g00310.1.sm.mkhc, Zpz_sc00522.1.g00340.1.sm.mk, Zpz_sc00522.1.g00430.1.sm.mk, Zpz_sc00523.1.g00070.1.am.mk, Zpz_sc00523.1.g00140.1.am.mk, Zpz_sc00523.1.g00170.1.sm.mkhc, Zpz_sc00523.1.g00180.1.sm.mk, Zpz_sc00523.1.g00220.1.sm.mkhc, Zpz_sc00523.1.g00240.1.am.mkhc, Zpz_sc00523.1.g00290.1.sm.mkhc, Zpz_sc00524.1.g00040.1.sm.mkhc, Zpz_sc00524.1.g00050.1.sm.mkhc, Zpz_sc00524.1.g00090.1.sm.mkhc, Zpz_sc00524.1.g00140.1.am.mkhc, Zpz_sc00524.1.g00160.1.sm.mk, Zpz_sc00524.1.g00190.1.sm.mkhc, Zpz_sc00524.1.g00220.1.am.mk, Zpz_sc00525.1.g00020.1.sm.mkhc, Zpz_sc00525.1.g00080.1.am.mk, Zpz_sc00525.1.g00100.1.sm.mkhc, Zpz_sc00526.1.g00060.1.sm.mkhc, Zpz_sc00526.1.g00140.1.am.mk,
Zpz_sc00526.1.g00150.1.sm.mkhc, Zpz_sc00526.1.g00240.1.am.mk, Zpz_sc00526.1.g00250.1.am.mk, Zpz_sc00526.1.g00280.1.sm.mk, Zpz_sc00526.1.g00300.1.am.mk, Zpz_sc00526.1.g00310.1.am.mk, Zpz_sc00527.1.g00100.1.am.mkhc, Zpz_sc00527.1.g00190.1.sm.mk, Zpz_sc00527.1.g00230.1.sm.mk, Zpz_sc00527.1.g00240.1.am.mk, Zpz_sc00527.1.g00250.1.am.mk, Zpz_sc00527.1.g00340.1.sm.mk, Zpz_sc00527.1.g00390.1.am.mk, Zpz_sc00527.1.g00400.1.sm.mk, Zpz_sc00527.1.g00410.1.am.mk, Zpz_sc00528.1.g00020.1.am.mk, Zpz_sc00528.1.g00030.1.am.mk, Zpz_sc00528.1.g00040.1.sm.mkhc, Zpz_sc00528.1.g00080.1.am.mk, Zpz_sc00528.1.g00150.1.sm.mk, Zpz_sc00528.1.g00160.1.am.mk, Zpz_sc00528.1.g00170.1.sm.mkhc, Zpz_sc00528.1.g00180.1.sm.mkhc, Zpz_sc00528.1.g00190.1.sm.mk, Zpz_sc00529.1.g00010.1.sm.mk,
Zpz_sc00529.1.g00160.1.am.mk, Zpz_sc00529.1.g00170.1.am.mk, Zpz_sc00529.1.g00190.1.sm.mkhc, Zpz_sc00529.1.g00210.1.sm.mk, Zpz_sc00529.1.g00260.1.am.mk, Zpz_sc00529.1.g00270.1.sm.mk, Zpz_sc00529.1.g00290.1.sm.mkhc, Zpz_sc00529.1.g00300.1.sm.mk, Zpz_sc00529.1.g00390.1.sm.mkhc, Zpz_sc00530.1.g00010.1.sm.mkhc, Zpz_sc00530.1.g00120.1.sm.mk, Zpz_sc00530.1.g00180.1.sm.mk, Zpz_sc00530.1.g00210.1.sm.mkhc, Zpz_sc00530.1.g00230.1.sm.mkhc, Zpz_sc00530.1.g00260.1.sm.mk, Zpz_sc00530.1.g00270.1.am.mkhc, Zpz_sc00530.1.g00290.1.am.mk, Zpz_sc00530.1.g00310.1.sm.mkhc, Zpz_sc00530.1.g00320.1.sm.mk, Zpz_sc00530.1.g00330.1.sm.mkhc, Zpz_sc00531.1.g00040.1.am.mk, Zpz_sc00531.1.g00100.1.am.mk, Zpz_sc00531.1.g00180.1.sm.mk, Zpz_sc00531.1.g00200.1.sm.mkhc, Zpz_sc00531.1.g00220.1.sm.mkhc,
Zpz_sc00531.1.g00250.1.sm.mk, Zpz_sc00532.1.g00100.1.sm.mkhc, Zpz_sc00532.1.g00120.1.sm.mk, Zpz_sc00532.1.g00130.1.am.mk, Zpz_sc00532.1.g00170.1.am.mk, Zpz_sc00532.1.g00180.1.sm.mkhc, Zpz_sc00532.1.g00260.1.sm.mk, Zpz_sc00532.1.g00280.1.sm.mkhc, Zpz_sc00532.1.g00290.1.es.mkhc, Zpz_sc00532.1.g00340.1.sm.mk, Zpz_sc00532.1.g00400.1.sm.mk, Zpz_sc00533.1.g00050.1.am.mkhc, Zpz_sc00533.1.g00070.1.sm.mk, Zpz_sc00533.1.g00080.1.am.mkhc, Zpz_sc00533.1.g00110.1.am.mk, Zpz_sc00533.1.g00120.1.am.mk, Zpz_sc00533.1.g00140.1.sm.mkhc, Zpz_sc00533.1.g00170.1.sm.mkhc, Zpz_sc00533.1.g00180.1.am.mk, Zpz_sc00533.1.g00190.1.am.mk, Zpz_sc00533.1.g00240.1.sm.mkhc, Zpz_sc00533.1.g00270.1.sm.mkhc, Zpz_sc00533.1.g00290.1.am.mk, Zpz_sc00533.1.g00310.1.sm.mkhc, Zpz_sc00533.1.g00320.1.am.mk,
Zpz_sc00533.1.g00330.1.am.mk, Zpz_sc00533.1.g00340.1.am.mk, Zpz_sc00534.1.g00020.1.sm.mkhc, Zpz_sc00534.1.g00090.1.sm.mk, Zpz_sc00534.1.g00120.1.sm.mkhc, Zpz_sc00534.1.g00140.1.am.mk, Zpz_sc00534.1.g00170.1.sm.mkhc, Zpz_sc00534.1.g00210.1.sm.mk, Zpz_sc00534.1.g00230.1.sm.mk, Zpz_sc00535.1.g00030.1.sm.mkhc, Zpz_sc00535.1.g00130.1.sm.mkhc, Zpz_sc00535.1.g00150.1.sm.mk, Zpz_sc00535.1.g00160.1.sm.mk, Zpz_sc00535.1.g00190.1.sm.mkhc, Zpz_sc00535.1.g00210.1.sm.mk, Zpz_sc00535.1.g00220.1.am.mk, Zpz_sc00535.1.g00280.1.am.mk, Zpz_sc00535.1.g00350.1.sm.mk, Zpz_sc00535.1.g00430.1.sm.mkhc, Zpz_sc00535.1.g00440.1.am.mk, Zpz_sc00536.1.g00030.1.sm.mkhc, Zpz_sc00536.1.g00260.1.sm.mkhc, Zpz_sc00537.1.g00030.1.sm.mk, Zpz_sc00537.1.g00040.1.sm.mk, Zpz_sc00537.1.g00160.1.sm.mkhc,
Zpz_sc00537.1.g00180.1.sm.mkhc, Zpz_sc00537.1.g00200.1.am.mk, Zpz_sc00537.1.g00220.1.am.mkhc, Zpz_sc00538.1.g00110.1.sm.mk, Zpz_sc00539.1.g00030.1.am.mk, Zpz_sc00539.1.g00040.1.am.mk, Zpz_sc00539.1.g00060.1.am.mk, Zpz_sc00539.1.g00090.1.sm.mkhc, Zpz_sc00539.1.g00100.1.am.mk, Zpz_sc00539.1.g00120.1.sm.mk, Zpz_sc00539.1.g00130.1.sm.mk, Zpz_sc00539.1.g00280.1.am.mk, Zpz_sc00539.1.g00290.1.am.mk, Zpz_sc00539.1.g00330.1.am.mk, Zpz_sc00539.1.g00350.1.am.mkhc, Zpz_sc00540.1.g00110.1.sm.mk, Zpz_sc00541.1.g00100.1.sm.mkhc, Zpz_sc00542.1.g00030.1.am.mk, Zpz_sc00542.1.g00040.1.sm.mkhc, Zpz_sc00542.1.g00050.1.am.mk, Zpz_sc00543.1.g00050.1.sm.mkhc, Zpz_sc00543.1.g00130.1.am.mk, Zpz_sc00543.1.g00140.1.am.mk, Zpz_sc00543.1.g00170.1.sm.mkhc, Zpz_sc00544.1.g00030.1.am.mk,
Zpz_sc00544.1.g00060.1.sm.mkhc, Zpz_sc00544.1.g00070.1.am.mk, Zpz_sc00544.1.g00080.1.am.mk, Zpz_sc00544.1.g00100.1.sm.mkhc, Zpz_sc00544.1.g00140.1.am.mk, Zpz_sc00544.1.g00180.1.am.mk, Zpz_sc00545.1.g00040.1.sm.mk, Zpz_sc00545.1.g00050.1.sm.mkhc, Zpz_sc00545.1.g00070.1.am.mk, Zpz_sc00545.1.g00090.1.sm.mk, Zpz_sc00545.1.g00110.1.sm.mk, Zpz_sc00545.1.g00130.1.sm.mk, Zpz_sc00546.1.g00020.1.am.mk, Zpz_sc00546.1.g00040.1.am.mkhc, Zpz_sc00546.1.g00060.1.am.mkhc, Zpz_sc00546.1.g00070.1.am.mk, Zpz_sc00546.1.g00100.1.sm.mk, Zpz_sc00546.1.g00170.1.am.mk, Zpz_sc00546.1.g00210.1.sm.mk, Zpz_sc00546.1.g00220.1.sm.mkhc, Zpz_sc00546.1.g00280.1.am.mkhc, Zpz_sc00546.1.g00300.1.sm.mkhc, Zpz_sc00546.1.g00310.1.sm.mk, Zpz_sc00546.1.g00390.1.sm.mkhc, Zpz_sc00547.1.g00020.1.am.mk,
Zpz_sc00547.1.g00030.1.am.mk, Zpz_sc00547.1.g00050.1.sm.mk, Zpz_sc00547.1.g00070.1.sm.mkhc, Zpz_sc00547.1.g00090.1.sm.mkhc, Zpz_sc00547.1.g00180.1.sm.mkhc, Zpz_sc00547.1.g00190.1.sm.mk, Zpz_sc00547.1.g00210.1.am.mk, Zpz_sc00547.1.g00260.1.am.mk, Zpz_sc00548.1.g00040.1.sm.mk, Zpz_sc00548.1.g00060.1.sm.mkhc, Zpz_sc00548.1.g00130.1.sm.mkhc, Zpz_sc00548.1.g00270.1.am.mk, Zpz_sc00549.1.g00060.1.sm.mkhc, Zpz_sc00549.1.g00110.1.am.mk, Zpz_sc00549.1.g00140.1.am.mk, Zpz_sc00550.1.g00140.1.sm.mkhc, Zpz_sc00550.1.g00160.1.sm.mk, Zpz_sc00550.1.g00170.1.sm.mkhc, Zpz_sc00550.1.g00200.1.sm.mkhc, Zpz_sc00550.1.g00220.1.am.mkhc, Zpz_sc00550.1.g00290.1.sm.mk, Zpz_sc00550.1.g00310.1.sm.mkhc, Zpz_sc00550.1.g00350.1.am.mkhc, Zpz_sc00550.1.g00370.1.sm.mk, Zpz_sc00550.1.g00380.1.am.mkhc,
Zpz_sc00550.1.g00390.1.am.mk, Zpz_sc00552.1.g00070.1.am.mkhc, Zpz_sc00552.1.g00100.1.sm.mk, Zpz_sc00552.1.g00110.1.sm.mkhc, Zpz_sc00553.1.g00120.1.am.mk, Zpz_sc00553.1.g00130.1.am.mk, Zpz_sc00553.1.g00140.1.sm.mkhc, Zpz_sc00553.1.g00150.1.am.mk, Zpz_sc00553.1.g00160.1.sm.mkhc, Zpz_sc00553.1.g00250.1.sm.mk, Zpz_sc00553.1.g00260.1.am.mkhc, Zpz_sc00553.1.g00300.1.sm.mkhc, Zpz_sc00553.1.g00340.1.am.mk, Zpz_sc00554.1.g00040.1.am.mk, Zpz_sc00554.1.g00100.1.am.mk, Zpz_sc00554.1.g00140.1.am.mk, Zpz_sc00554.1.g00180.1.sm.mkhc, Zpz_sc00554.1.g00280.1.am.mk, Zpz_sc00555.1.g00040.1.am.mk, Zpz_sc00555.1.g00050.1.am.mk, Zpz_sc00555.1.g00090.1.sm.mkhc, Zpz_sc00555.1.g00120.1.am.mkhc, Zpz_sc00555.1.g00140.1.es.mkhc, Zpz_sc00555.1.g00160.1.am.mk, Zpz_sc00555.1.g00170.1.am.mk,
Zpz_sc00555.1.g00200.1.sm.mkhc, Zpz_sc00556.1.g00010.1.am.mk, Zpz_sc00556.1.g00030.1.sm.mk, Zpz_sc00556.1.g00040.1.sm.mkhc, Zpz_sc00556.1.g00050.1.sm.mkhc, Zpz_sc00556.1.g00080.1.sm.mkhc, Zpz_sc00556.1.g00170.1.sm.mk, Zpz_sc00556.1.g00180.1.sm.mk, Zpz_sc00556.1.g00190.1.sm.mkhc, Zpz_sc00556.1.g00200.1.am.mk, Zpz_sc00556.1.g00210.1.am.mk, Zpz_sc00556.1.g00230.1.am.mkhc, Zpz_sc00556.1.g00240.1.sm.mkhc, Zpz_sc00556.1.g00290.1.am.mkhc, Zpz_sc00556.1.g00300.1.am.mk, Zpz_sc00557.1.g00080.1.sm.mkhc, Zpz_sc00557.1.g00090.1.am.mk, Zpz_sc00557.1.g00150.1.am.mk, Zpz_sc00557.1.g00200.1.sm.mkhc, Zpz_sc00557.1.g00210.1.am.mk, Zpz_sc00557.1.g00220.1.am.mk, Zpz_sc00558.1.g00060.1.sm.mkhc, Zpz_sc00558.1.g00070.1.am.mk, Zpz_sc00558.1.g00110.1.sm.mkhc, Zpz_sc00558.1.g00130.1.am.mk,
Zpz_sc00558.1.g00140.1.am.mk, Zpz_sc00559.1.g00040.1.am.mk, Zpz_sc00559.1.g00060.1.sm.mk, Zpz_sc00559.1.g00100.1.sm.mkhc, Zpz_sc00559.1.g00150.1.am.mk, Zpz_sc00559.1.g00180.1.sm.mkhc, Zpz_sc00559.1.g00190.1.sm.mkhc, Zpz_sc00559.1.g00200.1.sm.mk, Zpz_sc00559.1.g00210.1.am.mk, Zpz_sc00559.1.g00220.1.am.mk, Zpz_sc00559.1.g00230.1.sm.mk, Zpz_sc00559.1.g00240.1.am.mk, Zpz_sc00559.1.g00270.1.am.mk, Zpz_sc00559.1.g00280.1.am.mk, Zpz_sc00559.1.g00290.1.sm.mkhc, Zpz_sc00560.1.g00080.1.sm.mkhc, Zpz_sc00560.1.g00090.1.sm.mk, Zpz_sc00560.1.g00140.1.am.mk, Zpz_sc00560.1.g00150.1.sm.mk, Zpz_sc00560.1.g00170.1.am.mk, Zpz_sc00560.1.g00290.1.sm.mk, Zpz_sc00561.1.g00020.1.am.mk, Zpz_sc00561.1.g00060.1.sm.mk, Zpz_sc00561.1.g00080.1.am.mk, Zpz_sc00561.1.g00110.1.sm.mk,
Zpz_sc00561.1.g00170.1.am.mk, Zpz_sc00561.1.g00180.1.sm.mkhc, Zpz_sc00562.1.g00060.1.sm.mkhc, Zpz_sc00562.1.g00130.1.am.mk, Zpz_sc00562.1.g00220.1.sm.mkhc, Zpz_sc00562.1.g00230.1.sm.mkhc, Zpz_sc00562.1.g00280.1.sm.mkhc, Zpz_sc00563.1.g00030.1.am.mk, Zpz_sc00563.1.g00050.1.sm.mk, Zpz_sc00563.1.g00070.1.am.mk, Zpz_sc00563.1.g00080.1.am.mkhc, Zpz_sc00563.1.g00110.1.am.mk, Zpz_sc00563.1.g00140.1.sm.mkhc, Zpz_sc00563.1.g00170.1.am.mk, Zpz_sc00563.1.g00180.1.sm.mkhc, Zpz_sc00563.1.g00190.1.sm.mkhc, Zpz_sc00563.1.g00260.1.am.mk, Zpz_sc00563.1.g00270.1.am.mk, Zpz_sc00563.1.g00300.1.sm.mkhc, Zpz_sc00564.1.g00010.1.am.mk, Zpz_sc00564.1.g00030.1.sm.mkhc, Zpz_sc00564.1.g00050.1.am.mk, Zpz_sc00564.1.g00060.1.am.mk, Zpz_sc00564.1.g00120.1.am.mk, Zpz_sc00564.1.g00170.1.es.mkhc,
Zpz_sc00564.1.g00190.1.sm.mkhc, Zpz_sc00564.1.g00290.1.am.mk, Zpz_sc00564.1.g00310.1.sm.mk, Zpz_sc00565.1.g00110.1.am.mk, Zpz_sc00565.1.g00140.1.am.mkhc, Zpz_sc00565.1.g00190.1.sm.mkhc, Zpz_sc00565.1.g00200.1.am.mk, Zpz_sc00565.1.g00240.1.am.mk, Zpz_sc00565.1.g00250.1.sm.mkhc, Zpz_sc00565.1.g00270.1.sm.mk, Zpz_sc00565.1.g00290.1.sm.mk, Zpz_sc00565.1.g00300.1.sm.mkhc, Zpz_sc00565.1.g00350.1.am.mk, Zpz_sc00565.1.g00360.1.sm.mk, Zpz_sc00565.1.g00380.1.am.mk, Zpz_sc00565.1.g00420.1.sm.mk, Zpz_sc00565.1.g00430.1.am.mk, Zpz_sc00565.1.g00440.1.am.mk, Zpz_sc00567.1.g00120.1.sm.mk, Zpz_sc00567.1.g00140.1.sm.mkhc, Zpz_sc00567.1.g00180.1.am.mk, Zpz_sc00567.1.g00190.1.sm.mk, Zpz_sc00568.1.g00170.1.sm.mkhc, Zpz_sc00569.1.g00080.1.am.mk, Zpz_sc00569.1.g00100.1.sm.mk,
Zpz_sc00569.1.g00120.1.am.mk, Zpz_sc00569.1.g00150.1.sm.mkhc, Zpz_sc00569.1.g00170.1.am.mk, Zpz_sc00569.1.g00200.1.sm.mkhc, Zpz_sc00569.1.g00280.1.sm.mkhc, Zpz_sc00569.1.g00350.1.am.mk, Zpz_sc00569.1.g00360.1.am.mk, Zpz_sc00569.1.g00370.1.es.mkhc, Zpz_sc00570.1.g00040.1.sm.mk, Zpz_sc00570.1.g00050.1.am.mk, Zpz_sc00570.1.g00080.1.am.mk, Zpz_sc00573.1.g00010.1.am.mk, Zpz_sc00573.1.g00050.1.es.mkhc, Zpz_sc00573.1.g00100.1.sm.mk, Zpz_sc00574.1.g00030.1.sm.mk, Zpz_sc00575.1.g00050.1.am.mk, Zpz_sc00576.1.g00060.1.sm.mkhc, Zpz_sc00576.1.g00100.1.sm.mk, Zpz_sc00576.1.g00130.1.am.mkhc, Zpz_sc00576.1.g00160.1.sm.mkhc, Zpz_sc00576.1.g00170.1.sm.mk, Zpz_sc00576.1.g00180.1.sm.mkhc, Zpz_sc00576.1.g00220.1.sm.mkhc, Zpz_sc00576.1.g00260.1.am.mk, Zpz_sc00576.1.g00280.1.sm.mk,
Zpz_sc00576.1.g00300.1.sm.mkhc, Zpz_sc00577.1.g00100.1.am.mk, Zpz_sc00578.1.g00020.1.sm.mk, Zpz_sc00578.1.g00060.1.sm.mkhc, Zpz_sc00578.1.g00070.1.sm.mkhc, Zpz_sc00578.1.g00100.1.sm.mk, Zpz_sc00578.1.g00130.1.am.mk, Zpz_sc00578.1.g00220.1.am.mk, Zpz_sc00578.1.g00270.1.sm.mkhc, Zpz_sc00579.1.g00040.1.sm.mk, Zpz_sc00579.1.g00050.1.am.mk, Zpz_sc00579.1.g00110.1.sm.mk, Zpz_sc00579.1.g00130.1.sm.mkhc, Zpz_sc00579.1.g00140.1.sm.mkhc, Zpz_sc00579.1.g00150.1.sm.mkhc, Zpz_sc00579.1.g00200.1.sm.mkhc, Zpz_sc00579.1.g00210.1.am.mk, Zpz_sc00579.1.g00220.1.sm.mk, Zpz_sc00579.1.g00280.1.am.mk, Zpz_sc00579.1.g00290.1.am.mk, Zpz_sc00579.1.g00300.1.am.mk, Zpz_sc00579.1.g00320.1.am.mkhc, Zpz_sc00579.1.g00340.1.am.mk, Zpz_sc00579.1.g00400.1.sm.mk, Zpz_sc00580.1.g00060.1.sm.mkhc,
Zpz_sc00580.1.g00070.1.am.mk, Zpz_sc00580.1.g00080.1.sm.mkhc, Zpz_sc00580.1.g00100.1.sm.mkhc, Zpz_sc00580.1.g00130.1.sm.mk, Zpz_sc00580.1.g00160.1.am.mkhc, Zpz_sc00580.1.g00260.1.sm.mkhc, Zpz_sc00580.1.g00270.1.sm.mk, Zpz_sc00580.1.g00280.1.sm.mk, Zpz_sc00581.1.g00030.1.sm.mkhc, Zpz_sc00581.1.g00040.1.am.mk, Zpz_sc00581.1.g00050.1.am.mk, Zpz_sc00581.1.g00060.1.sm.mk, Zpz_sc00581.1.g00090.1.am.mk, Zpz_sc00581.1.g00130.1.am.mk, Zpz_sc00581.1.g00160.1.am.mk, Zpz_sc00581.1.g00180.1.sm.mkhc, Zpz_sc00581.1.g00190.1.am.mk, Zpz_sc00581.1.g00200.1.sm.mkhc, Zpz_sc00581.1.g00210.1.sm.mk, Zpz_sc00582.1.g00010.1.am.mkhc, Zpz_sc00582.1.g00030.1.am.mk, Zpz_sc00582.1.g00040.1.sm.mkhc, Zpz_sc00582.1.g00050.1.sm.mkhc, Zpz_sc00582.1.g00060.1.sm.mk, Zpz_sc00582.1.g00070.1.sm.mk,
Zpz_sc00582.1.g00140.1.am.mk, Zpz_sc00583.1.g00030.1.sm.mk, Zpz_sc00583.1.g00090.1.am.mk, Zpz_sc00584.1.g00050.1.sm.mkhc, Zpz_sc00584.1.g00060.1.am.mk, Zpz_sc00584.1.g00120.1.sm.mk, Zpz_sc00584.1.g00340.1.am.mk, Zpz_sc00585.1.g00040.1.am.mkhc, Zpz_sc00585.1.g00070.1.am.mk, Zpz_sc00585.1.g00100.1.es.mkhc, Zpz_sc00585.1.g00120.1.am.mk, Zpz_sc00585.1.g00150.1.am.mk, Zpz_sc00585.1.g00200.1.am.mk, Zpz_sc00585.1.g00210.1.am.mk, Zpz_sc00585.1.g00230.1.sm.mk, Zpz_sc00585.1.g00240.1.sm.mk, Zpz_sc00585.1.g00250.1.sm.mkhc, Zpz_sc00585.1.g00300.1.am.mk, Zpz_sc00586.1.g00020.1.sm.mkhc, Zpz_sc00586.1.g00030.1.sm.mkhc, Zpz_sc00586.1.g00070.1.sm.mkhc, Zpz_sc00586.1.g00090.1.am.mk, Zpz_sc00586.1.g00130.1.am.mk, Zpz_sc00586.1.g00170.1.am.mkhc, Zpz_sc00586.1.g00230.1.sm.mkhc,
Zpz_sc00586.1.g00270.1.am.mkhc, Zpz_sc00586.1.g00290.1.am.mk, Zpz_sc00586.1.g00380.1.sm.mk, Zpz_sc00586.1.g00390.1.sm.mk, Zpz_sc00587.1.g00040.1.sm.mk, Zpz_sc00587.1.g00060.1.sm.mk, Zpz_sc00587.1.g00130.1.sm.mkhc, Zpz_sc00587.1.g00150.1.am.mkhc, Zpz_sc00587.1.g00180.1.am.mk, Zpz_sc00587.1.g00210.1.sm.mk, Zpz_sc00587.1.g00220.1.am.mk, Zpz_sc00588.1.g00070.1.am.mkhc, Zpz_sc00588.1.g00130.1.am.mk, Zpz_sc00588.1.g00160.1.sm.mkhc, Zpz_sc00588.1.g00180.1.am.mk, Zpz_sc00588.1.g00260.1.sm.mk, Zpz_sc00588.1.g00270.1.sm.mkhc, Zpz_sc00588.1.g00330.1.am.mk, Zpz_sc00588.1.g00360.1.am.mk, Zpz_sc00588.1.g00370.1.sm.mkhc, Zpz_sc00589.1.g00010.1.am.mk, Zpz_sc00589.1.g00020.1.sm.mkhc, Zpz_sc00589.1.g00030.1.am.mk, Zpz_sc00589.1.g00070.1.am.mk, Zpz_sc00589.1.g00080.1.am.mk,
Zpz_sc00589.1.g00110.1.am.mkhc, Zpz_sc00589.1.g00120.1.es.mkhc, Zpz_sc00589.1.g00150.1.am.mkhc, Zpz_sc00589.1.g00160.1.am.mkhc, Zpz_sc00590.1.g00070.1.sm.mkhc, Zpz_sc00590.1.g00110.1.sm.mkhc, Zpz_sc00590.1.g00160.1.am.mkhc, Zpz_sc00590.1.g00170.1.es.mkhc, Zpz_sc00591.1.g00020.1.sm.mkhc, Zpz_sc00591.1.g00030.1.sm.mk, Zpz_sc00591.1.g00050.1.sm.mkhc, Zpz_sc00591.1.g00160.1.sm.mk, Zpz_sc00591.1.g00200.1.am.mk, Zpz_sc00591.1.g00210.1.sm.mkhc, Zpz_sc00591.1.g00220.1.am.mkhc, Zpz_sc00591.1.g00260.1.sm.mkhc, Zpz_sc00592.1.g00060.1.sm.mk, Zpz_sc00592.1.g00080.1.sm.mkhc, Zpz_sc00592.1.g00140.1.am.mk, Zpz_sc00592.1.g00150.1.sm.mkhc, Zpz_sc00592.1.g00160.1.es.mkhc, Zpz_sc00592.1.g00170.1.sm.mk, Zpz_sc00592.1.g00180.1.sm.mk, Zpz_sc00592.1.g00230.1.sm.mk, Zpz_sc00592.1.g00260.1.sm.mk,
Zpz_sc00592.1.g00300.1.sm.mk, Zpz_sc00593.1.g00020.1.sm.mk, Zpz_sc00593.1.g00090.1.sm.mk, Zpz_sc00593.1.g00110.1.am.mk, Zpz_sc00594.1.g00110.1.am.mk, Zpz_sc00595.1.g00100.1.sm.mk, Zpz_sc00595.1.g00160.1.sm.mk, Zpz_sc00595.1.g00200.1.sm.mkhc, Zpz_sc00595.1.g00290.1.sm.mk, Zpz_sc00595.1.g00310.1.am.mk, Zpz_sc00595.1.g00320.1.am.mk, Zpz_sc00595.1.g00330.1.sm.mk, Zpz_sc00596.1.g00060.1.am.mk, Zpz_sc00596.1.g00070.1.am.mk, Zpz_sc00596.1.g00090.1.am.mk, Zpz_sc00596.1.g00110.1.sm.mkhc, Zpz_sc00596.1.g00120.1.sm.mk, Zpz_sc00596.1.g00130.1.am.mk, Zpz_sc00596.1.g00150.1.sm.mkhc, Zpz_sc00596.1.g00180.1.sm.mkhc, Zpz_sc00596.1.g00300.1.am.mk, Zpz_sc00596.1.g00340.1.am.mkhc, Zpz_sc00597.1.g00010.1.sm.mkhc, Zpz_sc00597.1.g00040.1.sm.mk, Zpz_sc00597.1.g00050.1.am.mk,
Zpz_sc00597.1.g00170.1.am.mk, Zpz_sc00598.1.g00060.1.sm.mkhc, Zpz_sc00598.1.g00110.1.sm.mk, Zpz_sc00598.1.g00120.1.sm.mk, Zpz_sc00598.1.g00130.1.sm.mkhc, Zpz_sc00598.1.g00150.1.sm.mk, Zpz_sc00598.1.g00160.1.am.mk, Zpz_sc00598.1.g00250.1.sm.mkhc, Zpz_sc00598.1.g00260.1.sm.mk, Zpz_sc00598.1.g00270.1.sm.mkhc, Zpz_sc00599.1.g00080.1.am.mk, Zpz_sc00601.1.g00100.1.am.mk, Zpz_sc00602.1.g00020.1.sm.mkhc, Zpz_sc00603.1.g00060.1.sm.mk, Zpz_sc00603.1.g00110.1.am.mk, Zpz_sc00603.1.g00130.1.am.mk, Zpz_sc00604.1.g00010.1.sm.mk, Zpz_sc00604.1.g00040.1.sm.mk, Zpz_sc00604.1.g00180.1.am.mk, Zpz_sc00605.1.g00020.1.sm.mkhc, Zpz_sc00605.1.g00070.1.am.mk, Zpz_sc00605.1.g00080.1.am.mk, Zpz_sc00605.1.g00100.1.am.mkhc, Zpz_sc00605.1.g00140.1.sm.mk, Zpz_sc00605.1.g00150.1.am.mk,
Zpz_sc00606.1.g00020.1.sm.mkhc, Zpz_sc00606.1.g00030.1.am.mk, Zpz_sc00606.1.g00040.1.sm.mk, Zpz_sc00606.1.g00060.1.am.mk, Zpz_sc00606.1.g00070.1.sm.mkhc, Zpz_sc00606.1.g00140.1.sm.mkhc, Zpz_sc00606.1.g00150.1.am.mkhc, Zpz_sc00606.1.g00230.1.sm.mkhc, Zpz_sc00606.1.g00240.1.am.mk, Zpz_sc00606.1.g00290.1.sm.mkhc, Zpz_sc00607.1.g00070.1.sm.mk, Zpz_sc00607.1.g00090.1.sm.mkhc, Zpz_sc00607.1.g00120.1.sm.mkhc, Zpz_sc00607.1.g00170.1.am.mk, Zpz_sc00607.1.g00190.1.am.mk, Zpz_sc00607.1.g00220.1.am.mk, Zpz_sc00607.1.g00270.1.am.mkhc, Zpz_sc00607.1.g00290.1.sm.mkhc, Zpz_sc00607.1.g00330.1.es.mkhc, Zpz_sc00608.1.g00020.1.sm.mkhc, Zpz_sc00608.1.g00060.1.am.mk, Zpz_sc00608.1.g00080.1.sm.mkhc, Zpz_sc00608.1.g00170.1.am.mk, Zpz_sc00608.1.g00190.1.am.mk, Zpz_sc00609.1.g00050.1.sm.mkhc,
Zpz_sc00609.1.g00060.1.am.mk, Zpz_sc00609.1.g00130.1.sm.mk, Zpz_sc00609.1.g00140.1.am.mk, Zpz_sc00609.1.g00150.1.am.mk, Zpz_sc00609.1.g00250.1.sm.mk, Zpz_sc00609.1.g00260.1.sm.mkhc, Zpz_sc00609.1.g00270.1.sm.mk, Zpz_sc00609.1.g00290.1.am.mk, Zpz_sc00610.1.g00120.1.sm.mk, Zpz_sc00610.1.g00130.1.sm.mkhc, Zpz_sc00610.1.g00160.1.am.mk, Zpz_sc00610.1.g00170.1.am.mk, Zpz_sc00610.1.g00200.1.sm.mkhc, Zpz_sc00610.1.g00210.1.sm.mk, Zpz_sc00611.1.g00040.1.am.mk, Zpz_sc00613.1.g00060.1.am.mk, Zpz_sc00613.1.g00070.1.sm.mkhc, Zpz_sc00613.1.g00080.1.sm.mk, Zpz_sc00613.1.g00090.1.am.mk, Zpz_sc00614.1.g00250.1.am.mk, Zpz_sc00614.1.g00260.1.sm.mk, Zpz_sc00614.1.g00280.1.sm.mkhc, Zpz_sc00614.1.g00330.1.am.mk, Zpz_sc00615.1.g00030.1.sm.mkhc, Zpz_sc00615.1.g00130.1.am.mk,
Zpz_sc00615.1.g00150.1.am.mkhc, Zpz_sc00615.1.g00200.1.sm.mk, Zpz_sc00615.1.g00250.1.am.mk, Zpz_sc00616.1.g00060.1.sm.mk, Zpz_sc00616.1.g00070.1.sm.mk, Zpz_sc00616.1.g00080.1.sm.mkhc, Zpz_sc00617.1.g00030.1.am.mk, Zpz_sc00619.1.g00030.1.sm.mkhc, Zpz_sc00619.1.g00080.1.am.mk, Zpz_sc00619.1.g00130.1.am.mk, Zpz_sc00620.1.g00020.1.am.mk, Zpz_sc00620.1.g00030.1.am.mk, Zpz_sc00620.1.g00050.1.am.mk, Zpz_sc00620.1.g00060.1.am.mk, Zpz_sc00620.1.g00070.1.am.mk, Zpz_sc00620.1.g00100.1.sm.mk, Zpz_sc00620.1.g00130.1.am.mkhc, Zpz_sc00620.1.g00140.1.sm.mk, Zpz_sc00620.1.g00150.1.sm.mk, Zpz_sc00620.1.g00270.1.am.mk, Zpz_sc00620.1.g00280.1.sm.mk, Zpz_sc00621.1.g00040.1.sm.mkhc, Zpz_sc00621.1.g00050.1.sm.mk, Zpz_sc00621.1.g00070.1.sm.mkhc, Zpz_sc00621.1.g00160.1.am.mk,
Zpz_sc00621.1.g00170.1.sm.mk, Zpz_sc00621.1.g00180.1.sm.mkhc, Zpz_sc00621.1.g00200.1.sm.mk, Zpz_sc00621.1.g00210.1.am.mk, Zpz_sc00621.1.g00250.1.sm.mk, Zpz_sc00622.1.g00090.1.am.mk, Zpz_sc00622.1.g00120.1.sm.mk, Zpz_sc00622.1.g00140.1.sm.mk, Zpz_sc00622.1.g00150.1.sm.mkhc, Zpz_sc00622.1.g00160.1.sm.mkhc, Zpz_sc00622.1.g00170.1.sm.mkhc, Zpz_sc00622.1.g00220.1.am.mk, Zpz_sc00623.1.g00120.1.es.mkhc, Zpz_sc00623.1.g00150.1.am.mk, Zpz_sc00623.1.g00220.1.am.mk, Zpz_sc00623.1.g00230.1.am.mk, Zpz_sc00624.1.g00120.1.sm.mk, Zpz_sc00626.1.g00010.1.sm.mkhc, Zpz_sc00626.1.g00100.1.sm.mk, Zpz_sc00626.1.g00150.1.am.mk, Zpz_sc00627.1.g00020.1.am.mk, Zpz_sc00627.1.g00030.1.am.mk, Zpz_sc00627.1.g00110.1.sm.mkhc, Zpz_sc00627.1.g00120.1.sm.mk, Zpz_sc00627.1.g00210.1.sm.mk,
Zpz_sc00627.1.g00260.1.sm.mkhc, Zpz_sc00627.1.g00340.1.sm.mkhc, Zpz_sc00627.1.g00380.1.sm.mkhc, Zpz_sc00627.1.g00410.1.sm.mkhc, Zpz_sc00628.1.g00020.1.sm.mk, Zpz_sc00628.1.g00070.1.am.mk, Zpz_sc00628.1.g00080.1.am.mk, Zpz_sc00628.1.g00120.1.sm.mk, Zpz_sc00628.1.g00140.1.sm.mk, Zpz_sc00628.1.g00160.1.sm.mk, Zpz_sc00628.1.g00240.1.sm.mkhc, Zpz_sc00628.1.g00250.1.sm.mkhc, Zpz_sc00628.1.g00300.1.am.mk, Zpz_sc00628.1.g00360.1.sm.mk, Zpz_sc00628.1.g00390.1.am.mk, Zpz_sc00628.1.g00400.1.am.mk, Zpz_sc00629.1.g00030.1.am.mk, Zpz_sc00629.1.g00050.1.am.mk, Zpz_sc00629.1.g00100.1.am.mk, Zpz_sc00629.1.g00130.1.sm.mkhc, Zpz_sc00629.1.g00140.1.sm.mkhc, Zpz_sc00629.1.g00290.1.am.mk, Zpz_sc00630.1.g00050.1.sm.mk, Zpz_sc00630.1.g00120.1.sm.mk, Zpz_sc00631.1.g00130.1.am.mk,
Zpz_sc00631.1.g00210.1.sm.mkhc, Zpz_sc00631.1.g00260.1.sm.mkhc, Zpz_sc00631.1.g00270.1.es.mkhc, Zpz_sc00631.1.g00300.1.sm.mkhc, Zpz_sc00632.1.g00040.1.sm.mk, Zpz_sc00632.1.g00070.1.am.mk, Zpz_sc00632.1.g00160.1.am.mk, Zpz_sc00632.1.g00170.1.am.mk, Zpz_sc00632.1.g00180.1.am.mk, Zpz_sc00632.1.g00190.1.sm.mk, Zpz_sc00632.1.g00310.1.sm.mk, Zpz_sc00632.1.g00320.1.sm.mk, Zpz_sc00632.1.g00340.1.sm.mkhc, Zpz_sc00633.1.g00010.1.am.mk, Zpz_sc00633.1.g00020.1.sm.mk, Zpz_sc00633.1.g00030.1.sm.mk, Zpz_sc00633.1.g00040.1.sm.mk, Zpz_sc00633.1.g00060.1.sm.mk, Zpz_sc00633.1.g00090.1.sm.mk, Zpz_sc00633.1.g00200.1.am.mk, Zpz_sc00633.1.g00230.1.sm.mk, Zpz_sc00633.1.g00240.1.sm.mk, Zpz_sc00633.1.g00250.1.sm.mk, Zpz_sc00633.1.g00380.1.sm.mkhc, Zpz_sc00634.1.g00040.1.sm.mk,
Zpz_sc00634.1.g00060.1.am.mk, Zpz_sc00634.1.g00120.1.sm.mkhc, Zpz_sc00634.1.g00150.1.am.mkhc, Zpz_sc00634.1.g00160.1.sm.mk, Zpz_sc00635.1.g00050.1.am.mk, Zpz_sc00635.1.g00060.1.am.mk, Zpz_sc00635.1.g00100.1.sm.mk, Zpz_sc00635.1.g00120.1.sm.mk, Zpz_sc00635.1.g00160.1.sm.mk, Zpz_sc00635.1.g00170.1.am.mk, Zpz_sc00635.1.g00220.1.am.mkhc, Zpz_sc00635.1.g00230.1.sm.mk, Zpz_sc00635.1.g00260.1.am.mk, Zpz_sc00635.1.g00280.1.sm.mk, Zpz_sc00636.1.g00010.1.sm.mkhc, Zpz_sc00636.1.g00020.1.sm.mk, Zpz_sc00636.1.g00060.1.am.mk, Zpz_sc00636.1.g00070.1.sm.mk, Zpz_sc00636.1.g00090.1.sm.mk, Zpz_sc00636.1.g00160.1.sm.mkhc, Zpz_sc00636.1.g00230.1.am.mkhc, Zpz_sc00636.1.g00240.1.sm.mkhc, Zpz_sc00636.1.g00250.1.sm.mkhc, Zpz_sc00637.1.g00030.1.am.mk, Zpz_sc00637.1.g00110.1.sm.mk,
Zpz_sc00637.1.g00140.1.am.mkhc, Zpz_sc00638.1.g00050.1.sm.mk, Zpz_sc00638.1.g00100.1.am.mk, Zpz_sc00638.1.g00130.1.am.mk, Zpz_sc00639.1.g00040.1.am.mk, Zpz_sc00640.1.g00070.1.am.mkhc, Zpz_sc00641.1.g00020.1.sm.mkhc, Zpz_sc00641.1.g00030.1.sm.mk, Zpz_sc00641.1.g00090.1.sm.mk, Zpz_sc00641.1.g00140.1.sm.mkhc, Zpz_sc00642.1.g00070.1.am.mk, Zpz_sc00643.1.g00050.1.am.mk, Zpz_sc00644.1.g00050.1.am.mk, Zpz_sc00644.1.g00090.1.sm.mk, Zpz_sc00644.1.g00130.1.am.mkhc, Zpz_sc00644.1.g00140.1.sm.mk, Zpz_sc00644.1.g00150.1.sm.mk, Zpz_sc00644.1.g00170.1.sm.mk, Zpz_sc00644.1.g00190.1.sm.mk, Zpz_sc00644.1.g00200.1.am.mkhc, Zpz_sc00644.1.g00220.1.sm.mkhc, Zpz_sc00644.1.g00240.1.sm.mkhc, Zpz_sc00644.1.g00270.1.am.mk, Zpz_sc00644.1.g00310.1.sm.mk, Zpz_sc00644.1.g00340.1.am.mkhc,
Zpz_sc00644.1.g00360.1.am.mk, Zpz_sc00645.1.g00020.1.am.mk, Zpz_sc00645.1.g00030.1.sm.mk, Zpz_sc00645.1.g00040.1.sm.mk, Zpz_sc00645.1.g00070.1.sm.mk, Zpz_sc00645.1.g00130.1.am.mk, Zpz_sc00645.1.g00150.1.am.mk, Zpz_sc00645.1.g00170.1.am.mk, Zpz_sc00645.1.g00250.1.sm.mkhc, Zpz_sc00645.1.g00290.1.sm.mk, Zpz_sc00645.1.g00320.1.am.mk, Zpz_sc00645.1.g00340.1.am.mk, Zpz_sc00646.1.g00150.1.sm.mkhc, Zpz_sc00646.1.g00280.1.sm.mk, Zpz_sc00646.1.g00290.1.sm.mkhc, Zpz_sc00647.1.g00010.1.sm.mkhc, Zpz_sc00647.1.g00040.1.sm.mk, Zpz_sc00647.1.g00080.1.am.mkhc, Zpz_sc00647.1.g00090.1.am.mk, Zpz_sc00647.1.g00140.1.sm.mk, Zpz_sc00647.1.g00150.1.am.mk, Zpz_sc00648.1.g00060.1.am.mk, Zpz_sc00648.1.g00120.1.am.mk, Zpz_sc00649.1.g00130.1.sm.mkhc, Zpz_sc00650.1.g00080.1.am.mk,
Zpz_sc00650.1.g00090.1.sm.mkhc, Zpz_sc00650.1.g00100.1.sm.mk, Zpz_sc00650.1.g00110.1.sm.mkhc, Zpz_sc00650.1.g00160.1.am.mk, Zpz_sc00650.1.g00170.1.sm.mkhc, Zpz_sc00650.1.g00200.1.am.mk, Zpz_sc00650.1.g00230.1.sm.mkhc, Zpz_sc00650.1.g00260.1.sm.mkhc, Zpz_sc00650.1.g00270.1.sm.mk, Zpz_sc00650.1.g00300.1.sm.mk, Zpz_sc00650.1.g00310.1.am.mk, Zpz_sc00650.1.g00320.1.am.mk, Zpz_sc00650.1.g00330.1.am.mk, Zpz_sc00651.1.g00020.1.sm.mk, Zpz_sc00651.1.g00040.1.am.mk, Zpz_sc00651.1.g00130.1.am.mk, Zpz_sc00652.1.g00020.1.sm.mk, Zpz_sc00652.1.g00150.1.sm.mkhc, Zpz_sc00652.1.g00180.1.sm.mk, Zpz_sc00652.1.g00250.1.am.mk, Zpz_sc00652.1.g00260.1.am.mk, Zpz_sc00652.1.g00300.1.am.mk, Zpz_sc00652.1.g00310.1.sm.mkhc, Zpz_sc00652.1.g00320.1.am.mkhc, Zpz_sc00653.1.g00010.1.am.mk,
Zpz_sc00653.1.g00020.1.sm.mkhc, Zpz_sc00653.1.g00070.1.sm.mkhc, Zpz_sc00653.1.g00110.1.am.mk, Zpz_sc00653.1.g00130.1.sm.mkhc, Zpz_sc00653.1.g00200.1.am.mk, Zpz_sc00654.1.g00060.1.sm.mkhc, Zpz_sc00654.1.g00080.1.sm.mk, Zpz_sc00654.1.g00140.1.sm.mk, Zpz_sc00654.1.g00150.1.am.mk, Zpz_sc00655.1.g00050.1.am.mk, Zpz_sc00655.1.g00060.1.sm.mk, Zpz_sc00655.1.g00070.1.am.mk, Zpz_sc00655.1.g00080.1.sm.mk, Zpz_sc00655.1.g00090.1.am.mk, Zpz_sc00655.1.g00190.1.sm.mk, Zpz_sc00655.1.g00200.1.sm.mk, Zpz_sc00655.1.g00210.1.sm.mkhc, Zpz_sc00655.1.g00260.1.am.mk, Zpz_sc00656.1.g00050.1.sm.mk, Zpz_sc00657.1.g00010.1.am.mk, Zpz_sc00657.1.g00020.1.am.mk, Zpz_sc00657.1.g00030.1.sm.mk, Zpz_sc00657.1.g00050.1.sm.mk, Zpz_sc00657.1.g00090.1.am.mk, Zpz_sc00657.1.g00170.1.am.mk,
Zpz_sc00657.1.g00210.1.sm.mkhc, Zpz_sc00657.1.g00220.1.am.mkhc, Zpz_sc00658.1.g00080.1.am.mk, Zpz_sc00658.1.g00090.1.am.mkhc, Zpz_sc00658.1.g00230.1.sm.mkhc, Zpz_sc00659.1.g00020.1.am.mk, Zpz_sc00659.1.g00030.1.sm.mkhc, Zpz_sc00659.1.g00130.1.sm.mk, Zpz_sc00659.1.g00140.1.am.mkhc, Zpz_sc00659.1.g00150.1.sm.mkhc, Zpz_sc00659.1.g00160.1.am.mk, Zpz_sc00659.1.g00220.1.sm.mk, Zpz_sc00659.1.g00240.1.sm.mkhc, Zpz_sc00659.1.g00280.1.sm.mkhc, Zpz_sc00659.1.g00290.1.am.mk, Zpz_sc00659.1.g00310.1.am.mk, Zpz_sc00659.1.g00320.1.es.mkhc, Zpz_sc00660.1.g00040.1.am.mk, Zpz_sc00660.1.g00080.1.am.mk, Zpz_sc00660.1.g00110.1.am.mk, Zpz_sc00660.1.g00140.1.sm.mk, Zpz_sc00660.1.g00290.1.sm.mkhc, Zpz_sc00661.1.g00030.1.sm.mkhc, Zpz_sc00661.1.g00050.1.sm.mk, Zpz_sc00661.1.g00220.1.sm.mk,
Zpz_sc00661.1.g00290.1.am.mk, Zpz_sc00661.1.g00300.1.am.mk, Zpz_sc00661.1.g00320.1.sm.mk, Zpz_sc00661.1.g00360.1.sm.mkhc, Zpz_sc00661.1.g00410.1.am.mk, Zpz_sc00663.1.g00150.1.am.mk, Zpz_sc00663.1.g00170.1.am.mk, Zpz_sc00663.1.g00230.1.sm.mk, Zpz_sc00664.1.g00030.1.am.mk, Zpz_sc00664.1.g00040.1.am.mk, Zpz_sc00664.1.g00100.1.sm.mkhc, Zpz_sc00664.1.g00110.1.sm.mkhc, Zpz_sc00665.1.g00060.1.am.mk, Zpz_sc00665.1.g00070.1.am.mk, Zpz_sc00665.1.g00080.1.am.mkhc, Zpz_sc00665.1.g00090.1.am.mkhc, Zpz_sc00665.1.g00190.1.sm.mk, Zpz_sc00665.1.g00210.1.am.mk, Zpz_sc00665.1.g00230.1.am.mk, Zpz_sc00665.1.g00290.1.sm.mkhc, Zpz_sc00666.1.g00010.1.sm.mkhc, Zpz_sc00666.1.g00130.1.am.mkhc, Zpz_sc00666.1.g00170.1.am.mk, Zpz_sc00666.1.g00180.1.am.mk, Zpz_sc00666.1.g00200.1.am.mk
